# Photosynthesis > photophosphorylation > linear electron flow > ferredoxin-NADP reductase (FNR) activity > ferredoxin-NADP oxidoreductase

Organism: Anthoceros agrestis
Source: MapMan bin assignment (PLAZA 5.0)

Genes assigned to this bin (1):
- AagrBONN_evm.TU.Sc2ySwM_117.302

Identifier: 1.1.5.2.1
Parent bin: Photosynthesis > photophosphorylation > linear electron flow > ferredoxin-NADP reductase (FNR) activity
